Pyridoxal 5'-phosphate salvage in Bradyrhizobium ivorense

Class: Cofactor metabolism. Proteins placed by automatic annotation (unreviewed entries).

Sub-pathway: pyridoxal 5'-phosphate from pyridoxine 5'-phosphate
Step 1 of 1: pyridoxal 5'-phosphate synthase (EC 1.4.3.5). Genes: pdxH (CI1B_33190, A0A508T5I4)
  pyridoxine 5'-phosphate + O2 = pyridoxal 5'-phosphate + H2O2 [RHEA:15149]
  pyridoxamine 5'-phosphate + O2 + H2O = pyridoxal 5'-phosphate + H2O2 + NH4(+) [RHEA:15817]
